Pathway: One carbon pool by folate - Euhalothece natronophila
KEGG pathway enn00670
Organism: Euhalothece natronophila (Prokaryotes > Bacteria > Cyanobacteriota > Euhalothece)
Derived from the reference map by orthology, which does not show that the pathway is active here.
Only part of this genome's gene assignments is listed here.
Class: Metabolism > Metabolism of cofactors and vitamins

C1-unit interconversion, prokaryotes (module M00140, partly present)
1) Tetrahydrofolate <=> 5,10-Methylenetetrahydrofolate. 5,10-Methylenetetrahydrofolate + Glycine + H2O <=> Tetrahydrofolate + L-Serine (R00945, EC 2.1.2.1). Catalysed by glycine hydroxymethyltransferase: FRE64_10515.
2) 5,10-Methylenetetrahydrofolate <=> 5,10-Methenyltetrahydrofolate. 5,10-Methylenetetrahydrofolate + NADP+ <=> 5,10-Methenyltetrahydrofolate + NADPH (R01220, EC 1.5.1.5). Catalysed by methylenetetrahydrofolate dehydrogenase (NADP+) / methenyltetrahydrofolate cyclohydrolase: folD (FRE64_08735).
3) 5,10-Methenyltetrahydrofolate <=> 10-Formyltetrahydrofolate. 5,10-Methenyltetrahydrofolate + H2O <=> 10-Formyltetrahydrofolate + H+ (R01655, EC 3.5.4.9). Catalysed by methylenetetrahydrofolate dehydrogenase (NADP+) / methenyltetrahydrofolate cyclohydrolase: folD.
4) 10-Formyltetrahydrofolate <=> Tetrahydrofolate. Reaction R00943.

Methionine degradation (module M00035, partly present)
1) L-Methionine => S-Adenosyl-L-methionine. Orthophosphate + Diphosphate + S-Adenosyl-L-methionine <=> ATP + L-Methionine + H2O (R00177, EC 2.5.1.6). Catalysed by S-adenosylmethionine synthetase: FRE64_03625.
2) S-Adenosyl-L-methionine => S-Adenosyl-L-homocysteine. S-Adenosyl-L-methionine + DNA cytosine <=> S-Adenosyl-L-homocysteine + 5-Methylcytosine in DNA (R04858, EC 2.1.1.37). Catalysed by DNA (cytosine-5)-methyltransferase 1: dcm (FRE64_02250), FRE64_06270, FRE64_09190, dcm (FRE64_09710), FRE64_13180, FRE64_16270.
3) S-Adenosyl-L-homocysteine => L-Homocysteine. S-Adenosyl-L-homocysteine + H2O <=> Adenosine + L-Homocysteine (R00192, EC 3.13.2.1). Catalysed by adenosylhomocysteinase: FRE64_16030.
4) L-Serine + L-Homocysteine => L-Cystathionine. Reaction R01290.

Further reactions
  5-Methyltetrahydrofolate <=> Tetrahydrofolate. 5-Methyltetrahydrofolate + L-Homocysteine <=> Tetrahydrofolate + L-Methionine (R00946, EC 2.1.1.13). Catalysed by 5-methyltetrahydrofolate--homocysteine methyltransferase: metH (FRE64_08160).
  Tetrahydrofolate <=> 5,10-Methylenetetrahydrofolate. [Protein]-S8-aminomethyldihydrolipoyllysine + Tetrahydrofolate <=> Dihydrolipoylprotein + 5,10-Methylenetetrahydrofolate + Ammonia (R04125, EC 2.1.2.10). Catalysed by glycine cleavage system T protein (aminomethyltransferase): gcvT (FRE64_00950).
  5,10-Methylenetetrahydrofolate <=> Tetrahydrofolate. 5,10-Methylenetetrahydrofolate + dUMP + NADPH + H+ <=> Tetrahydrofolate + dTMP + NADP+ (R06613, EC 2.1.1.148). Catalysed by thymidylate synthase (FAD): thyX (FRE64_00870).
  5,10-Methylenetetrahydrofolate => 5-Methyltetrahydrofolate. 5-Methyltetrahydrofolate + NAD+ <=> 5,10-Methylenetetrahydrofolate + NADH + H+ (R07168, EC 1.5.1.54). Catalysed by methylenetetrahydrofolate reductase (NADH): FRE64_01390.
  5,10-Methenyltetrahydrofolate => Folinic acid. Folinic acid <=> 5,10-Methenyltetrahydrofolate + H2O (R02300, EC 2.1.2.10). Catalysed by glycine cleavage system T protein (aminomethyltransferase): gcvT.
  Folinic acid => 5,10-Methenyltetrahydrofolate. ATP + Folinic acid + H+ <=> ADP + Orthophosphate + 5,10-Methenyltetrahydrofolate (R02301, EC 6.3.3.2). Catalysed by 5-formyltetrahydrofolate cyclo-ligase: FRE64_11460.
  5,10-Methenyltetrahydrofolate => Tetrahydrofolate. 5'-Phosphoribosylglycinamide + 5,10-Methenyltetrahydrofolate + H2O <=> 5'-Phosphoribosyl-N-formylglycinamide + Tetrahydrofolate (R04326, EC 2.1.2.2). Catalysed by phosphoribosylglycinamide formyltransferase 1: FRE64_15555.
  10-Formyltetrahydrofolate <=> Tetrahydrofolate. 10-Formyltetrahydrofolate + 5'-Phosphoribosylglycinamide <=> Tetrahydrofolate + 5'-Phosphoribosyl-N-formylglycinamide (R04325, EC 2.1.2.2). Catalysed by phosphoribosylglycinamide formyltransferase 1: FRE64_15555.
  10-Formyltetrahydrofolate <=> Tetrahydrofolate. 10-Formyltetrahydrofolate + 1-(5'-Phosphoribosyl)-5-amino-4-imidazolecarboxamide <=> Tetrahydrofolate + 1-(5'-Phosphoribosyl)-5-formamido-4-imidazolecarboxamide (R04560, EC 2.1.2.3). Catalysed by phosphoribosylaminoimidazolecarboxamide formyltransferase / IMP cyclohydrolase: purH (FRE64_01490).

Other genes on the map
  gcvP (FRE64_14200): aminomethyl-transferring glycine dehydrogenase [K00281; EC 1.4.4.2]
  lpdA (FRE64_11715): dihydrolipoyl dehydrogenase [K00382; EC 1.8.1.4]
  gcvH (FRE64_14205): glycine cleavage system H protein [K02437]

Modules complete in this genome
  Glycine cleavage system (M00621)
